Organism: Phyllobacterium sophorae. Proteins placed by automatic annotation (unreviewed entries).

Sub-pathway: acetate and pyruvate from L-glutamate
Step 2 of 4: methylaspartate ammonia-lyase (EC 4.3.1.2). Genes: CU103_25665 (A0A2P7B3C6)
  (2S,3S)-3-methyl-L-aspartate = mesaconate + NH4(+) [RHEA:12829]

Pathway: L-glutamate degradation via mesaconate pathway (amino-acid degradation) in Phyllobacterium sophorae.
